IMP biosynthesis via de novo pathway in Chryseobacterium defluvii

Class: Purine metabolism. Proteins placed by automatic annotation (unreviewed entries).

Sub-pathway: IMP from 5-formamido-1-(5-phospho-D-ribosyl)imidazole-4-carboxamide
Step 1 of 1: IMP cyclohydrolase (EC 3.5.4.10); phosphoribosylaminoimidazolecarboxamide formyltransferase (EC 2.1.2.3). Genes: purH (BCF58_1974, A0A495SE88), purH (HNP38_000443, A0A840K6L9)
  IMP + H2O = 5-formamido-1-(5-phospho-D-ribosyl)imidazole-4-carboxamide [RHEA:18445]
  (6R)-10-formyltetrahydrofolate + 5-amino-1-(5-phospho-beta-D-ribosyl)imidazole-4-carboxamide = 5-formamido-1-(5-phospho-D-ribosyl)imidazole-4-carboxamide + (6S)-5,6,7,8-tetrahydrofolate [RHEA:22192]

Sub-pathway: N(1)-(5-phospho-D-ribosyl)glycinamide from 5-phospho-alpha-D-ribose 1-diphosphate
Step 1 of 2: amidophosphoribosyltransferase (EC 2.4.2.14). Genes: purF (BCF58_2290, A0A495SF30), purF (HNP38_000755, A0A840KD64)
  5-phospho-beta-D-ribosylamine + L-glutamate + diphosphate = 5-phospho-alpha-D-ribose 1-diphosphate + L-glutamine + H2O [RHEA:14905]
Step 2 of 2: phosphoribosylamine--glycine ligase (EC 6.3.4.13). Genes: purD (BCF58_1975, A0A495SC74), purD (HNP38_000444, A0A840KDZ0)
  5-phospho-beta-D-ribosylamine + glycine + ATP = N(1)-(5-phospho-beta-D-ribosyl)glycinamide + ADP + phosphate + H(+) [RHEA:17453]

Sub-pathway: N(2)-formyl-N(1)-(5-phospho-D-ribosyl)glycinamide from N(1)-(5-phospho-D-ribosyl)glycinamide (10-formyl THF route)
Step 1 of 1: phosphoribosylglycinamide formyltransferase 1 (EC 2.1.2.2). Genes: purN (BCF58_1973, A0A495SC89), purN (HNP38_000442, A0A840KC84)
  N(1)-(5-phospho-beta-D-ribosyl)glycinamide + (6R)-10-formyltetrahydrofolate = N(2)-formyl-N(1)-(5-phospho-beta-D-ribosyl)glycinamide + (6S)-5,6,7,8-tetrahydrofolate + H(+) [RHEA:15053]

Sub-pathway: 5-amino-1-(5-phospho-D-ribosyl)imidazole from N(2)-formyl-N(1)-(5-phospho-D-ribosyl)glycinamide
Step 2 of 2: phosphoribosylformylglycinamidine cyclo-ligase (EC 6.3.3.1). Genes: purM (BCF58_1972, A0A495SE01), purM (HNP38_000441, A0A840K7G0)
  2-formamido-N(1)-(5-O-phospho-beta-D-ribosyl)acetamidine + ATP = 5-amino-1-(5-phospho-beta-D-ribosyl)imidazole + ADP + phosphate + H(+) [RHEA:23032]

Sub-pathway: 5-amino-1-(5-phospho-D-ribosyl)imidazole-4-carboxylate from 5-amino-1-(5-phospho-D-ribosyl)imidazole (N5-CAIR route)
Step 1 of 2: 5-(carboxyamino)imidazole ribonucleotide synthase (EC 6.3.4.18). Genes: purK (BCF58_0785, A0A495SPZ9), purK (HNP38_001241, A0A840K9F9)
  5-amino-1-(5-phospho-beta-D-ribosyl)imidazole + hydrogencarbonate + ATP = 5-carboxyamino-1-(5-phospho-D-ribosyl)imidazole + ADP + phosphate + 2 H(+) [RHEA:19317]
Step 2 of 2: 5-(carboxyamino)imidazole ribonucleotide mutase (EC 5.4.99.18). Genes: purE (BCF58_0788, A0A495SPG8), purE (HNP38_001238, A0A840K9R5)
  5-carboxyamino-1-(5-phospho-D-ribosyl)imidazole + H(+) = 5-amino-1-(5-phospho-D-ribosyl)imidazole-4-carboxylate [RHEA:13193]

Sub-pathway: 5-amino-1-(5-phospho-D-ribosyl)imidazole-4-carboxamide from 5-amino-1-(5-phospho-D-ribosyl)imidazole-4-carboxylate
Step 1 of 2: phosphoribosylaminoimidazolesuccinocarboxamide synthase (EC 6.3.2.6). Genes: purC (BCF58_2289, A0A495SD44), purC (HNP38_000753, A0A840K7I9)
  5-amino-1-(5-phospho-D-ribosyl)imidazole-4-carboxylate + L-aspartate + ATP = (2S)-2-[5-amino-1-(5-phospho-beta-D-ribosyl)imidazole-4-carboxamido]succinate + ADP + phosphate + 2 H(+) [RHEA:22628]
Step 2 of 2: adenylosuccinate lyase (EC 4.3.2.2). Genes: HNP38_000194 (A0A840KD65)
  N(6)-(1,2-dicarboxyethyl)-AMP = fumarate + AMP [RHEA:16853]
  (2S)-2-[5-amino-1-(5-phospho-beta-D-ribosyl)imidazole-4-carboxamido]succinate = 5-amino-1-(5-phospho-beta-D-ribosyl)imidazole-4-carboxamide + fumarate [RHEA:23920]
Step 2 of 2: adenylosuccinate lyase (EC 4.3.2.2). Genes: BCF58_1077 (A0A495SNI4)
  (2S)-2-[5-amino-1-(5-phospho-beta-D-ribosyl)imidazole-4-carboxamido]succinate = 5-amino-1-(5-phospho-beta-D-ribosyl)imidazole-4-carboxamide + fumarate [RHEA:23920]
  N(6)-(1,2-dicarboxyethyl)-AMP = fumarate + AMP [RHEA:16853]
